Protein homeostasis > protein quality control > ER Quality Control (ERQC) machinery > BiP chaperone system > nucleotide exchange factor (Sil1)
Sequoiadendron giganteum, MapMan bin assignment (PLAZA 5.0)

Identifier: 19.1.1.2.6
Parent bin: Protein homeostasis > protein quality control > ER Quality Control (ERQC) machinery > BiP chaperone system

Genes assigned to this bin (2):
- SEGI_37385
- SEGI_34276
